IMP biosynthesis via de novo pathway in Halobiforma nitratireducens JCM 10879

Class: Purine metabolism. Proteins placed by automatic annotation (unreviewed entries).

Sub-pathway: 5-amino-1-(5-phospho-D-ribosyl)imidazole from N(2)-formyl-N(1)-(5-phospho-D-ribosyl)glycinamide
Step 1 of 2: phosphoribosylformylglycinamidine synthase (EC 6.3.5.3). Genes: purS (C446_16050, M0LD83), purL (C446_09448, M0LZ61)
  N(2)-formyl-N(1)-(5-phospho-beta-D-ribosyl)glycinamide + L-glutamine + ATP + H2O = 2-formamido-N(1)-(5-O-phospho-beta-D-ribosyl)acetamidine + L-glutamate + ADP + phosphate + H(+) [RHEA:17129]
Step 1 of 2: phosphoribosylformylglycinamidine synthase (EC 6.3.5.3); glutaminase (EC 3.5.1.2). Genes: purQ (C446_16055, M0LF74)
  N(2)-formyl-N(1)-(5-phospho-beta-D-ribosyl)glycinamide + L-glutamine + ATP + H2O = 2-formamido-N(1)-(5-O-phospho-beta-D-ribosyl)acetamidine + L-glutamate + ADP + phosphate + H(+) [RHEA:17129]
  L-glutamine + H2O = L-glutamate + NH4(+) [RHEA:15889]
Step 2 of 2: phosphoribosylformylglycinamidine cyclo-ligase (EC 6.3.3.1). Genes: purM (C446_00931, M0MMD7)
  2-formamido-N(1)-(5-O-phospho-beta-D-ribosyl)acetamidine + ATP = 5-amino-1-(5-phospho-beta-D-ribosyl)imidazole + ADP + phosphate + H(+) [RHEA:23032]

Sub-pathway: 5-amino-1-(5-phospho-D-ribosyl)imidazole-4-carboxylate from 5-amino-1-(5-phospho-D-ribosyl)imidazole (N5-CAIR route)
Step 1 of 2: 5-(carboxyamino)imidazole ribonucleotide synthase (EC 6.3.4.18). Genes: purK (C446_07959, M0M637)
  5-amino-1-(5-phospho-beta-D-ribosyl)imidazole + hydrogencarbonate + ATP = 5-carboxyamino-1-(5-phospho-D-ribosyl)imidazole + ADP + phosphate + 2 H(+) [RHEA:19317]
Step 2 of 2: 5-(carboxyamino)imidazole ribonucleotide mutase (EC 5.4.99.18). Genes: purE (C446_07964, M0M2A3)
  5-carboxyamino-1-(5-phospho-D-ribosyl)imidazole + H(+) = 5-amino-1-(5-phospho-D-ribosyl)imidazole-4-carboxylate [RHEA:13193]

Sub-pathway: 5-amino-1-(5-phospho-D-ribosyl)imidazole-4-carboxamide from 5-amino-1-(5-phospho-D-ribosyl)imidazole-4-carboxylate
Step 2 of 2: adenylosuccinate lyase (EC 4.3.2.2). Genes: C446_09895 (M0LZE8)
  N(6)-(1,2-dicarboxyethyl)-AMP = fumarate + AMP [RHEA:16853]
  (2S)-2-[5-amino-1-(5-phospho-beta-D-ribosyl)imidazole-4-carboxamido]succinate = 5-amino-1-(5-phospho-beta-D-ribosyl)imidazole-4-carboxamide + fumarate [RHEA:23920]

Sub-pathway: IMP from 5-formamido-1-(5-phospho-D-ribosyl)imidazole-4-carboxamide
Step 1 of 1: IMP cyclohydrolase (EC 3.5.4.10). Genes: purO (C446_06730, M0M561)
  IMP + H2O = 5-formamido-1-(5-phospho-D-ribosyl)imidazole-4-carboxamide [RHEA:18445]

Sub-pathway: N(1)-(5-phospho-D-ribosyl)glycinamide from 5-phospho-alpha-D-ribose 1-diphosphate
Step 1 of 2: amidophosphoribosyltransferase (EC 2.4.2.14). Genes: purF (C446_03554, M0MF92)
  5-phospho-beta-D-ribosylamine + L-glutamate + diphosphate = 5-phospho-alpha-D-ribose 1-diphosphate + L-glutamine + H2O [RHEA:14905]
Step 2 of 2: phosphoribosylamine--glycine ligase (EC 6.3.4.13). Genes: purD (C446_13119, M0LNN3)
  5-phospho-beta-D-ribosylamine + glycine + ATP = N(1)-(5-phospho-beta-D-ribosyl)glycinamide + ADP + phosphate + H(+) [RHEA:17453]
